EMBL GEMs Sporosarcina koreensis Q1: Arginine and proline metabolism
Organism: Sporosarcina koreensis Q1
21 reactions and 21 genes.
The model file names no subsystems; reactions are grouped by the subsystem or pathway that their identifiers have in BiGG, VMH, KEGG or MetaCyc, so a group may be only a fragment of its pathway.

- N2-Acetyl-L-ornithine + 2-Oxoglutarate <=> N-Acetyl-L-glutamate 5-semialdehyde + L-Glutamate in the cytosol. Acetylornithine transaminase (EC 2.6.1.11), encoded by WP_060210096.1.
- N-Acetyl-L-glutamate 5-semialdehyde + NADP+ + Phosphate <=> N-Acetyl-L-glutamyl 5-phosphate + H+ + NADPH in the cytosol. N-acetyl-g-glutamyl-phosphate reductase (EC 1.2.1.38), encoded by WP_060210093.1.
- Acetyl-CoA + L-Glutamate => N-Acetyl-L-glutamate + CoA + H+ in the cytosol. N-acetylglutamate synthase (EC 2.3.1.1), encoded by WP_060210094.1.
- N-Acetyl-L-glutamate + ATP => N-Acetyl-L-glutamyl 5-phosphate + ADP in the cytosol. Acetylglutamate kinase (EC 2.7.2.8), encoded by WP_060210095.1.
- S-Adenosyl-L-methionine + H+ => S-Adenosylmethioninamine + CO2 in the cytosol. Adenosylmethionine decarboxylase (EC 4.1.1.50), encoded by WP_060203951.1 or WP_060210199.1.
- S-Adenosylmethioninamine + Putrescine => 5-Methylthioadenosine + H+ + Spermidine in the cytosol. Spermidine synthase (EC 2.5.1.16), encoded by WP_060210104.1.
- 5-Methylthioadenosine + H2O => 5-Methylthio-D-ribose + Adenine in the cytosol. Methylthioadenosine nucleosidase (EC 3.2.2.9), encoded by WP_060206079.1.
- H2O + L-Prolinylglycine => Glycine + L-Proline in the cytosol. Aminopeptidase (pro-gly), encoded by WP_060206476.1 or WP_060210071.1 or WP_060210559.1.
- L-Aspartate + ATP + L-Citrulline => AMP + N(omega)-(L-Arginino)succinate + H+ + Diphosphate in the cytosol. Argininosuccinate synthase (EC 6.3.4.5), encoded by WP_060206269.1.
- N(omega)-(L-Arginino)succinate <=> L-Arginine + Fumarate in the cytosol. Argininosuccinate lyase (EC 4.3.2.1), encoded by WP_060210088.1.
- L-Arginine + H+ => Agmatine + CO2 in the cytosol. Arginine decarboxylase (EC 4.1.1.19), encoded by WP_060210200.1.
- Agmatine + H2O => Putrescine + Urea in the cytosol. Agmatinase (EC 3.5.3.11), encoded by WP_060210201.1.
- 2-Oxoglutarate + Putrescine => 4-Aminobutanal + L-Glutamate in the cytosol. Putrescine Transaminase (EC 2.6.1.82), no gene assigned.
- Ornithine => Ammonium + L-Proline in the cytosol. Ornithine cyclodeaminase (EC 4.3.1.12), encoded by WP_060207750.1 or WP_082713770.1.
- H+ + Ornithine => CO2 + Putrescine in the cytosol. Ornithine Decarboxylase (EC 4.1.1.17), encoded by WP_060210200.1.
- 2-Oxoglutarate + Ornithine => L-Glutamate + L-Glutamate 5-semialdehyde in the cytosol. Ornithine transaminase (EC 2.6.1.13), encoded by WP_060210578.1.
- L-Glutamate 5-semialdehyde => 1-Pyrroline-5-carboxylate + H+ + H2O in the cytosol. L-glutamate 5-semialdehyde dehydratase (spontaneous), spontaneous (no gene).
- 1-Pyrroline-5-carboxylate + 2 H2O + NAD+ => L-Glutamate + H+ + NADH in the cytosol. 1-pyrroline-5-carboxylate dehydrogenase (EC 1.5.1.12), encoded by WP_060210577.1.
- 1-Pyrroline-5-carboxylate + 2 H+ + NADPH => NADP+ + L-Proline in the cytosol. Pyrroline-5-carboxylate reductase (EC 1.5.1.2), encoded by WP_060206490.1.
- H2O + NAD+ + Succinic semialdehyde => 2 H+ + NADH + Succinate in the cytosol. Succinate-semialdehyde dehydrogenase (NAD) (EC 1.2.1.24), encoded by WP_060210465.1.
- H2O + NADP+ + Succinic semialdehyde => 2 H+ + NADPH + Succinate in the cytosol. Succinate-semialdehyde dehydrogenase (NADP) (EC 1.2.1.79), encoded by WP_060210465.1.